# Protein modification > phosphorylation > TKL protein kinase superfamily > LRR-X protein kinase families

Organism: Beta vulgaris
Source: MapMan bin assignment (PLAZA 5.0)

Protein modification > phosphorylation > TKL protein kinase superfamily > LRR-X protein kinase families > protein kinase (LRR-Xa) (4):
EL10Ac4g10039, EL10Ac5g10582, EL10Ac6g13086, EL10Ac7g17684

Protein modification > phosphorylation > TKL protein kinase superfamily > LRR-X protein kinase families > protein kinase (LRR-Xb) (8):
EL10Ac7g18234 EL10Ac2g04792 EL10Ac5g11076 EL10Ac6g15221 EL10Ac4g08213 EL10Ac6g15373 EL10Ac1g01596 EL10Ac3g07393

Protein modification > phosphorylation > TKL protein kinase superfamily > LRR-X protein kinase families > protein kinase (LRR-Xc) (2):
EL10Ac1g00073, EL10Ac3g07080

Identifier: 18.4.1.10
Parent bin: Protein modification > phosphorylation > TKL protein kinase superfamily
Child terms with annotated genes: Protein modification > phosphorylation > TKL protein kinase superfamily > LRR-X protein kinase families > protein kinase (LRR-Xa) (4); Protein modification > phosphorylation > TKL protein kinase superfamily > LRR-X protein kinase families > protein kinase (LRR-Xb) (8); Protein modification > phosphorylation > TKL protein kinase superfamily > LRR-X protein kinase families > protein kinase (LRR-Xc) (2)
